# Predicted complex H2BC18-MECP2
Organism: Homo sapiens
Complex Portal accession: CPX-18272

Components:
MECP2 (Methyl-CpG-binding protein 2, UniProt P51608)
H2BC18 (Histone H2B type 2-F, UniProt Q5QNW6)

hu.MAP: huMAP3_05644.1
Evidence: machine learning method evidence used in automatic assertion (ECO:0008004)